Pyruvate fermentation in Anoxybacillus ayderensis

Class: Fermentation. Proteins placed by automatic annotation (unreviewed entries).

Sub-pathway: formate from pyruvate
Step 1 of 1: formate C-acetyltransferase (EC 2.3.1.54). Genes: JV16_01395 (A0A0D0HQ72)
  formate + acetyl-CoA = pyruvate + CoA [RHEA:11844]
